One subsystem of EMBL GEMs Erythrobacter gangjinensis CGMCC1 15024, a genome-scale metabolic model of Erythrobacter gangjinensis CGMCC1 15024: 6 reactions and 6 genes.
The model file names no subsystems; reactions are grouped by the subsystem or pathway that their identifiers have in BiGG, VMH, KEGG or MetaCyc, so a group may be only a fragment of its pathway.

reaction | equation | compartment | EC | gene rule | PMID
Lysine oxygenase | L-Lysine + O2 → CO2 + H+ + H2O + 5-Aminopentanamide | cytosol | 1.13.12.2 | - | -
APENTAMAH | H2O + 5-Aminopentanamide → 5-Aminopentanoate + Ammonia | cytosol | 3.5.1.30 | WP_047005487.1 | -
5-aminopentanoate:2-oxoglutarate aminotransferase | 2-Oxoglutarate + 5-Aminopentanoate ⇌ L-Glutamate + 5-Oxopentanoate | cytosol | 2.6.1.48 | - | -
Glutarate-semialdehyde:NAD+ oxidoreductase | H2O + NAD+ + 5-Oxopentanoate → 2 H+ + NADH + Glutarate | cytosol | 1.2.1.20 | WP_047006557.1 or WP_047007132.1 or WP_047007601.1 | -
Glutaryl-CoA synthetase | ATP + CoA + Glutarate → ADP + Phosphate + Glutaryl-CoA | cytosol | 6.2.1.6 | WP_047005442.1 | -
Glutaryl-CoA dehydrogenase (citosol) | FAD + H+ + Glutaryl-CoA → Crotonoyl-CoA + CO2 + FADH2 | cytosol | 1.3.99.7 | WP_047007403.1 | -

Genes: WP_047005487.1, WP_047005442.1, WP_047007403.1, WP_047006557.1, WP_047007132.1, WP_047007601.1

Subsystem: Lysine metabolism